Glutamate metabolism in Lachnospiraceae nov ERR1022402
Subsystem of AGORA2 Lachnospiraceae nov ERR1022402, a genome-scale metabolic model of Lachnospiraceae nov ERR1022402, version 2.01. It holds 5 reactions and 7 genes.
Reactions are grouped by the subsystem they have in other AGORA2 strains.

reaction | equation | compartment | EC | gene rule | PMID
GLUR: glutamate racemase | D-Glutamate <=> L-glutamate | cytoplasm | 5.1.1.3 | ERR1022402.contigs.RAST.CDS.820 | -
GLNS: Glutamine Synthetase | ATP + L-glutamate + Ammonium => ADP + L-glutamine + proton + hydrogenphosphate | cytoplasm | 6.3.1.2 | ERR1022402.contigs.RAST.CDS.126 or ERR1022402.contigs.RAST.CDS.2083 | -
GLUN: glutaminase | L-glutamine + Water => L-glutamate + Ammonium | cytoplasm | 1.4.1.13, 1.4.7.1, 3.5.1.2, 3.5.1.38, 4.3.3.6, 6.3.4.2, 6.3.5.2, 6.3.5.4, 6.3.5.5 | ERR1022402.contigs.RAST.CDS.704 | -
GLUDy: glutamate dehydrogenase (NADP) | L-glutamate + Water + Nicotinamide adenine dinucleotide phosphate <=> 2-Oxoglutarate + proton + Nicotinamide adenine dinucleotide phosphate - reduced + Ammonium | cytoplasm | 1.4.1.4 | ERR1022402.contigs.RAST.CDS.1673 | -
GLUOX: L-Glutamate:NADP+ oxidoreductase (transaminating) | 2 L-glutamate + Nicotinamide adenine dinucleotide phosphate <=> 2-Oxoglutarate + L-glutamine + proton + Nicotinamide adenine dinucleotide phosphate - reduced | cytoplasm | 1.4.1.13 | (ERR1022402.contigs.RAST.CDS.1958 or ERR1022402.contigs.RAST.CDS.1033) and unknown gene | -

Genes: ERR1022402.contigs.RAST.CDS.126, ERR1022402.contigs.RAST.CDS.2083, ERR1022402.contigs.RAST.CDS.1673, ERR1022402.contigs.RAST.CDS.704, ERR1022402.contigs.RAST.CDS.1958, ERR1022402.contigs.RAST.CDS.1033, ERR1022402.contigs.RAST.CDS.820